Pathway: Bacterial chemotaxis - Halomonas kashgarensis
KEGG pathway hka02030
Organism: Halomonas kashgarensis (Prokaryotes > Bacteria > other Gammaproteobacteria > Halomonas)
Projected from a reference pathway through KEGG orthologs, so not all of it need apply to this organism.
Only part of this genome's gene assignments is listed here.
Class: Cellular Processes > Cell motility

Genes
  fliG (R5M92_00505): flagellar motor switch protein FliG [K02410]
  fliM (R5M92_00475): flagellar motor switch protein FliM [K02416]
  cheA (R5M92_00575): two-component system, chemotaxis family, sensor kinase CheA [K03407; EC 2.7.13.3]
  cheZ (R5M92_00615): chemotaxis protein CheZ [K03414]
